One subsystem of AGORA2 Enterobacter lignolyticus SCF1, a genome-scale metabolic model of Enterobacter lignolyticus SCF1, version 2.01: 17 reactions and 9 genes.

1. 8-amino-7-oxononanoate synthase, EC 2.3.1.47
   L-alanine + proton + Pimeloyl-CoA <-> 8-Amino-7-oxononanoate + Carbon dioxide + Coenzyme A  (cytosol)

2. adenosylmethionine-8-amino-7-oxononanoate transaminase, EC 2.6.1.62
   8-Amino-7-oxononanoate + S-Adenosyl-L-methionine <-> S-Adenosyl-4-methylthio-2-oxobutanoate + 7,8-Diaminononanoate  (cytosol)
   Genes: 701347.4.3104.peg

3. dethiobiotin synthase, EC 6.3.3.3
   ATP + Carbon dioxide + 7,8-Diaminononanoate -> ADP + Dethiobiotin + 3 proton + hydrogenphosphate  (cytosol)
   Genes: 701347.4.2375.peg or 701347.4.3100.peg

4. Biotin synthase, EC 2.8.1.6
   S-Adenosyl-L-methionine + Dethiobiotin + Sulfur -> Biotin + 5-Deoxyadenosine + proton + L-methionine  (cytosol)
   Genes: 701347.4.3103.peg

5. Biotin sulfoxide reductase, EC 1.-.-.-
   d-biotin d-sulfoxide + proton + Nicotinamide adenine dinucleotide - reduced -> Biotin + Water + Nicotinamide adenine dinucleotide  (cytosol)
   Genes: ENTCL_RS00970

6. Biotin sulfoxide reductase, EC 1.-.-.-
   d-biotin d-sulfoxide + proton + Nicotinamide adenine dinucleotide phosphate - reduced -> Biotin + Water + Nicotinamide adenine dinucleotide phosphate  (cytosol)
   Genes: ENTCL_RS00970

7. biotin-carboxyl-carrier-protein:carbon-dioxide ligase (ADP-forming)
   Holocarboxylase (biotin covalent bound to Lys residue of apoC) + ATP + Bicarbonate -> ADP + Carboxybiotin-carboxyl-carrier protein + proton + hydrogenphosphate  (cytosol)
   Genes: ENTCL_RS02280 and ENTCL_RS02275 and ENTCL_RS20950 and unknown gene

8. Malonyl-CoA methyltransferase BioC, EC 2.1.1.197
   S-Adenosyl-L-methionine + Malonyl-CoA -> S-Adenosyl-L-homocysteine + Malonyl-CoA methyl ester  (cytosol)

9. Malonyl-CoA condensation catalyzed by FabH
   proton + Malonyl-[acyl-carrier protein] + Malonyl-CoA methyl ester -> 3-ketoglutaryl-ACP methyl ester + Carbon dioxide + Coenzyme A  (cytosol)

10. 3-ketoacyl-ACP-reductase (FabG)
   3-ketoglutaryl-ACP methyl ester + proton + Nicotinamide adenine dinucleotide phosphate - reduced -> 3-hydroxyglutaryl-ACP methyl ester + Nicotinamide adenine dinucleotide phosphate  (cytosol)

11. 3-hydroxyacyl-ACP-dehydratase (FabZ)
   3-hydroxyglutaryl-ACP methyl ester -> Enoylglutaryl-ACP methyl ester + Water  (cytosol)

12. Enoyl-ACP-reductase (FabI)
   Enoylglutaryl-ACP methyl ester + proton + Nicotinamide adenine dinucleotide phosphate - reduced -> Glutaryl-ACP methyl ester + Nicotinamide adenine dinucleotide phosphate  (cytosol)

13. Glutaryl-ACP condensation catalyzed by FabB or FabF
   Glutaryl-ACP methyl ester + proton + Malonyl-[acyl-carrier protein] -> 3-ketopimeloyl-ACP methyl ester + acyl carrier protein + Carbon dioxide  (cytosol)

14. 3-ketoacyl-ACP-reductase (FabG)
   3-ketopimeloyl-ACP methyl ester + proton + Nicotinamide adenine dinucleotide phosphate - reduced -> 3-hydroxypimeloyl-ACP methyl ester + Nicotinamide adenine dinucleotide phosphate  (cytosol)

15. 3-hydroxyacyl-ACP-dehydratase (FabZ)
   3-hydroxypimeloyl-ACP methyl ester -> Enoylpimeloyl-ACP methyl ester + Water  (cytosol)

16. Enoyl-ACP-reductase (FabI)
   Enoylpimeloyl-ACP methyl ester + proton + Nicotinamide adenine dinucleotide phosphate - reduced -> Nicotinamide adenine dinucleotide phosphate + Pimeloyl-ACP methyl ester  (cytosol)

17. Cleavage of ester from pimeloyl-ACP methyl ester (BioH), EC 3.1.1.85
   Water + Pimeloyl-ACP methyl ester -> proton + methanol + Pimeloyl-ACP  (cytosol)
   Genes: 701347.4.338_4.peg

Genes: 701347.4.3104.peg, ENTCL_RS00970, ENTCL_RS02280, ENTCL_RS02275, ENTCL_RS20950, 701347.4.3103.peg, 701347.4.2375.peg, 701347.4.3100.peg, 701347.4.338_4.peg

Subsystem: Biotin metabolism